# RNA processing > organelle machinery > RNA modification > C-to-U RNA editing > PPR-type RNA editing factor activities > RNA editing factor (SLG1)

Organism: Helianthus annuus
Source: MapMan bin assignment (PLAZA 5.0)

Genes assigned to this bin (1):
- HanXRQChr17g0564871

Identifier: 16.11.3.3.4.31
Parent bin: RNA processing > organelle machinery > RNA modification > C-to-U RNA editing > PPR-type RNA editing factor activities
